One subsystem of EMBL GEMs Saccharibacillus kuerlensis DSM 22868, a genome-scale metabolic model of Saccharibacillus kuerlensis DSM 22868: 15 reactions and 17 genes.
The model file names no subsystems; reactions are grouped by the subsystem or pathway that their identifiers have in BiGG, VMH, KEGG or MetaCyc, so a group may be only a fragment of its pathway.

1. Aldehyde dehydrogenase  aminoacetaldehyde  NAD
   H2O + NAD+ + Aminoacetaldehyde => Glycine + H+ + NADH  (cytosol)

2. Arabinose reductase, EC 1.1.1.2, 1.1.1.21
   L-Arabinose + H+ + NADPH <=> NADP+ + L Arabinitol  (cytosol)
   Genes: WP_018977183.1

3. Beta glucosidase  cellobiose, EC 3.2.1.21, 3.2.1.74
   H2O + Cellobiose => 2 D-Glucose  (extracellular space)
   Genes: WP_018976373.1

4. Beta glucosidase  methyl alpha D glucoside, EC 3.2.1.21
   H2O + Alpha Methyl D glucoside => D-Glucose + Methanol  (extracellular space)
   Genes: WP_018976373.1

5. Beta glucosidase, EC 3.2.1.21
   H2O + Beta Methylglucoside => D-Glucose + Methanol  (extracellular space)
   Genes: WP_018976373.1

6. Glyoxalate carboligase, EC 4.1.1.47
   2 Glyoxylate + H+ => CO2 + 2 Hydroxy 3 oxopropanoate  (cytosol)

7. 2 hydroxy 3 oxopropionate reductase  NAD, EC 1.1.1, 1.1.1.60
   (R)-Glycerate + NAD+ <=> H+ + NADH + 2 Hydroxy 3 oxopropanoate  (cytosol)
   Genes: WP_083923487.1

8. Gluconokinase, EC 2.7.1.12
   ATP + D Gluconate => 6-Phospho-D-gluconate + ADP + H+  (cytosol)
   Genes: WP_018977214.1

9. Inositol catabolic reactions  lumped
   ATP + 2-Inosose => ADP + Dihydroxyacetone phosphate + 2 H+ + Malonate semialdehyde  (cytosol)
   Genes: WP_018976626.1 and WP_018976628.1 and WP_018976629.1 and WP_018976638.1 and WP_040925097.1

10. Alpha N arabinofuranosidase
   3 H2O + Alpha L Arabinan => 3 L-Arabinose  (extracellular space)
   Genes: WP_018978510.1 or WP_040925377.1

11. Methyl cis aconitase
   2-Methylcitrate <=> Methylisocitrate  (cytosol)

12. Maltodextrin glucosidase  dextrin
   2 H2O + Dextrin => 2 D-Glucose  (cytosol)
   Genes: WP_018975087.1

13. B phosphoglucomutase, EC 5.4.2.6
   Beta D glucose 6 phosphate <=> Beta D Glucose 1 phosphate  (cytosol)
   Genes: WP_018975660.1

14. Salicin 6 phosphate glucohydrolase, EC 3.2.1.86
   H2O + Salicin 6-phosphate => D-Glucose 6-phosphate + 2 Hydroxymethyl phenol  (cytosol)
   Genes: WP_018975292.1

15. Succinate dehydrogenase
   FADH2 [cytosol] + 2 H+ [extracellular space] + Menaquinone 7 [cytosol] => FAD [cytosol] + 2 H+ [cytosol] + Menaquinol 7 [cytosol]
   Genes: WP_018976739.1 and WP_018976740.1 and WP_018976741.1

Genes: WP_018977183.1, WP_018976373.1, WP_018977214.1, WP_083923487.1, WP_018976626.1, WP_018976628.1, WP_018976629.1, WP_018976638.1, WP_040925097.1, WP_018978510.1, WP_040925377.1, WP_018975087.1, WP_018975660.1, WP_018975292.1, WP_018976739.1, WP_018976740.1, WP_018976741.1

Subsystem: Carbohydrates and related molecules